# Vesicle trafficking > post-Golgi trafficking > clathrin coated vesicle (CCV) machinery > TPLATE cargo co-adaptor complex > component TWD40

Organism: Triticum dicoccoides
Source: MapMan bin assignment (PLAZA 5.0)

Genes assigned to this bin (4):
LOC119331201 TRIDC3AG035380 TRIDC3BG039750 LOC119288356

Identifier: 22.3.1.7.4
Parent bin: Vesicle trafficking > post-Golgi trafficking > clathrin coated vesicle (CCV) machinery > TPLATE cargo co-adaptor complex
